One subsystem of EMBL GEMs Pseudomonas hussainii JCM 19513, a genome-scale metabolic model of Pseudomonas hussainii JCM 19513: 8 reactions and 12 genes.
The model file names no subsystems; reactions are grouped by the subsystem or pathway that their identifiers have in BiGG, VMH, KEGG or MetaCyc, so a group may be only a fragment of its pathway.

- Acetate + ATP <-> Acetyl phosphate + ADP in the cytosol. Acetate kinase (EC 2.7.2.15), encoded by WP_074867186.1.
- Acetyl-CoA + Phosphate <-> Acetyl phosphate + CoA in the cytosol. Phosphotransacetylase (EC 2.3.1.8), encoded by WP_074867188.1.
- Acetate + ATP + CoA -> Acetyl-CoA + AMP + Diphosphate in the cytosol. Acetyl-CoA synthetase (EC 6.2.1.1), encoded by WP_074864629.1 or WP_074870631.1 or WP_074870703.1.
- Ethanol + NAD+ <-> Acetaldehyde + H+ + NADH in the cytosol. Alcohol dehydrogenase (ethanol) (EC 1.1.1.71), encoded by WP_074864141.1 or WP_074865728.1.
- Acetol + H+ + NADPH -> (S)-Propane-1,2-diol + NADP+ in the cytosol. Aldose reductase (acetol), no gene assigned.
- Reduced glutathione + D-Lactaldehyde + NAD+ <-> H+ + (R)-S-Lactoylglutathione + NADH in the cytosol. D-Lactaldehyde NAD+ oxidoreductase (glutathione-formylating), encoded by WP_074865728.1.
- D-Lactate + NAD+ <-> H+ + NADH + Pyruvate in the cytosol. D-lactate dehydrogenase (EC 1.1.1.28), encoded by WP_074868895.1.
- H+ + Oxaloacetate -> CO2 + Pyruvate in the cytosol. Oxaloacetate decarboxylase (EC 4.1.1.3), encoded by WP_074864092.1 or (WP_074864672.1 and WP_074864675.1 and WP_074864678.1).

Subsystem: Pyruvate metabolism